Pathway: Inositol phosphate metabolism - Prescottella equi
KEGG pathway req00562
Organism: Prescottella equi (Prokaryotes > Bacteria > Actinomycetota > Prescottella)
Projected from a reference pathway through KEGG orthologs, so not all of it need apply to this organism.
Class: Metabolism > Carbohydrate metabolism

Reactions:
  1D-myo-Inositol 3-phosphate => myo-Inositol. 1D-myo-Inositol 3-phosphate + H2O <=> myo-Inositol + Orthophosphate (R01187, EC 3.1.3.25). Catalysed by myo-inositol-1(or 4)-monophosphatase: REQ_20290, REQ_26710.
  Inositol 1-phosphate => myo-Inositol. Inositol 1-phosphate + H2O <=> myo-Inositol + Orthophosphate (R01185, EC 3.1.3.25). Catalysed by myo-inositol-1(or 4)-monophosphatase: REQ_20290, REQ_26710.
  3-Oxopropanoate => Acetyl-CoA. 3-Oxopropanoate + CoA + NAD+ <=> Acetyl-CoA + CO2 + NADH + H+ (R00705, EC 1.2.1.18, 1.2.1.27). Catalysed by malonate-semialdehyde dehydrogenase (acetylating) / methylmalonate-semialdehyde dehydrogenase: REQ_01100, mmsA (REQ_17150).
  3-Oxopropanoate => Acetyl-CoA. 3-Oxopropanoate + CoA + NADP+ <=> Acetyl-CoA + CO2 + NADPH + H+ (R00706, EC 1.2.1.18). Catalysed by malonate-semialdehyde dehydrogenase (acetylating) / methylmalonate-semialdehyde dehydrogenase: REQ_01100, mmsA.
  Glycerone phosphate => D-Glyceraldehyde 3-phosphate. D-Glyceraldehyde 3-phosphate <=> Glycerone phosphate (R01015, EC 5.3.1.1). Catalysed by triosephosphate isomerase (TIM): tpi (REQ_22030).
  1D-myo-Inositol 3-phosphate => 1-Phosphatidyl-1D-myo-inositol 3-phosphate. 1D-myo-Inositol 3-phosphate + CDP-diacylglycerol <=> 1-Phosphatidyl-1D-myo-inositol 3-phosphate + CMP (R13328, EC 2.7.8.-). Catalysed by phosphatidylinositol phosphate synthase: REQ_20770.
  myo-Inositol 4-phosphate => myo-Inositol. myo-Inositol 4-phosphate + H2O <=> myo-Inositol + Orthophosphate (R01186, EC 3.1.3.25). Catalysed by myo-inositol-1(or 4)-monophosphatase: REQ_20290, REQ_26710.
  D-Glucose 6-phosphate <=> 1D-myo-Inositol 3-phosphate (R07324, EC 5.5.1.4). Catalysed by myo-inositol-1-phosphate synthase: REQ_46620.
